Organism: Achromobacter animicus. Proteins placed by automatic annotation (unreviewed entries).

Sub-pathway: L-homocysteine from S-adenosyl-L-homocysteine
Step 1 of 1: adenosylhomocysteinase (EC 3.13.2.1). Genes: ahcY (LMG26690_04311, A0A6S7BRL7)
  S-adenosyl-L-homocysteine + H2O = L-homocysteine + adenosine [RHEA:21708]

Pathway: L-homocysteine biosynthesis (amino-acid biosynthesis) in Achromobacter animicus.
